Organism: Kaistella flava (ex Peng et al. 2021). Proteins placed by automatic annotation (unreviewed entries).

Other members. Genes: Q73A0000_16630 (A0A7M2YCM1)

Pathway: dimethylallyl diphosphate biosynthesis (isoprenoid biosynthesis) in Kaistella flava (ex Peng et al. 2021).
